MapMan bin: RNA biosynthesis > RNA polymerase III-dependent transcription > TFIIIf transcription factor heterodimer
Species: Zea mays
Database: MapMan bin assignment (PLAZA 5.0)
Identifier: 15.4.6
Parent bin: RNA biosynthesis > RNA polymerase III-dependent transcription
Child terms with annotated genes: RNA biosynthesis > RNA polymerase III-dependent transcription > TFIIIf transcription factor heterodimer > small subunit (2); RNA biosynthesis > RNA polymerase III-dependent transcription > TFIIIf transcription factor heterodimer > large subunit (2)

RNA biosynthesis > RNA polymerase III-dependent transcription > TFIIIf transcription factor heterodimer > small subunit (2):
Zm00001eb269010, Zm00001eb269020

RNA biosynthesis > RNA polymerase III-dependent transcription > TFIIIf transcription factor heterodimer > large subunit (2):
- LOC100193764 (uncharacterized LOC100193764)
- LOC100283887 (uncharacterized LOC100283887)
